Organism: Bacillus methanolicus PB1. Proteins placed by automatic annotation (unreviewed entries).

Other members. Genes: PB1_11949 (I3DVK1)

Pathway: hopanoid biosynthesis (secondary metabolite biosynthesis) in Bacillus methanolicus PB1.
